One subsystem of EMBL GEMs Belliella baltica DSM 15883, a genome-scale metabolic model of Belliella baltica DSM 15883: 7 reactions and 7 genes.
The model file names no subsystems; reactions are grouped by the subsystem or pathway that their identifiers have in BiGG, VMH, KEGG or MetaCyc, so a group may be only a fragment of its pathway.

1. Acetyl CoA C acyltransferase  decanoyl CoA, EC 2.3.1.16
   Acetyl-CoA + Decanoyl CoA <-> 3-Oxododecanoyl-CoA + CoA  (cytosol)
   Genes: WP_014771663.1

2. Acetyl CoA C acyltransferase  dodecanoyl CoA
   Acetyl-CoA + Dodecanoyl CoA n C120CoA <-> 3-Oxotetradecanoyl-CoA + CoA  (cytosol)
   Genes: WP_014771663.1

3. Acyl CoA dehydrogenase  2 methylbutnoyl CoA, EC 1.3.99.2
   O2 + 2 2-Methylbutanoyl-CoA -> 2 H2O + 2 Trans-2-Methylbut-2-enoyl-CoA  (cytosol)
   Genes: WP_014772264.1 or WP_041779241.1

4. Acyl CoA dehydrogenase  decanoyl CoA, EC 1.1.1, 1.3.99.3
   NAD+ + Decanoyl CoA <-> Trans-Dec-2-enoyl-CoA + H+ + NADH  (cytosol)
   Genes: WP_014771705.1 or WP_014772264.1

5. Acyl CoA dehydrogenase  dodecanoyl CoA
   NAD+ + Dodecanoyl CoA n C120CoA <-> H+ + NADH + Trans Dodec 2 enoyl CoA  (cytosol)
   Genes: WP_014771705.1 or WP_014772264.1

6. 3 hydroxyacyl CoA dehydrogenase
   NAD+ + 3-Hydroxy-2-methylpropanoate -> H+ + NADH + S Methylmalonate semialdehyde  (cytosol)
   Genes: WP_014771661.1

7. B-ketoacyl synthetase (n-C14:0), EC 2.3.1.41
   Acetyl-CoA + 17 H+ + 6 Malonyl-CoA + 12 NADPH -> 6 CO2 + 7 CoA + 5 H2O + 12 NADP+ + Tetradecanoate (n-C14:0)  (cytosol)
   Genes: WP_014773209.1 and WP_014773824.1

Subsystem: Lipids